Organism: Gossypium hirsutum
Source: MapMan bin assignment (PLAZA 5.0)

Genes assigned to this bin (18):
Gohir.A05G088100, Gohir.A05G088200, Gohir.A05G088300, Gohir.A05G088500, Gohir.A05G329800, Gohir.A06G163500, Gohir.A06G163600, Gohir.A09G090000, Gohir.A10G236400, Gohir.D04G067800, Gohir.D05G089133, Gohir.D05G089200, Gohir.D05G089300, Gohir.D05G089500, Gohir.D06G169700, Gohir.D06G169800, Gohir.D09G090000, Gohir.D10G248200

MapMan bin: Multi-process regulation > phosphatidylinositol and inositol phosphate system > degradation > phosphatidylinositol phospholipase C (PI-PLC)
Identifier: 27.5.2.8
Parent bin: Multi-process regulation > phosphatidylinositol and inositol phosphate system > degradation
